Target: Trim21
Organism: Mus musculus (translated from human by orthology)
Evidence: text mining, prediction, high-throughput screens or automatic expansion of pathway diagrams; not curated as such by hand
Identifier: Q3U7K7

Text-mined or predicted regulation:
1. Irf1 (Interferon regulatory factor 1) induces transcription of Trim21 [ExTRI; PMID 23975864]
2. Irf2 (Interferon regulatory factor 2) induces transcription of Trim21 [ExTRI; PMID 23975864]
3. Irf4 (Interferon regulatory factor 4) induces transcription of Trim21 [ExTRI; PMID 23975864]
4. Irf8 (Interferon regulatory factor 8) induces transcription of Trim21 [ExTRI; PMID 23975864]
5. Transcription factors without a cited paper, each regulates transcription of Trim21: Ets1, Znf263 [PAZAR, DoRothEA confidence D]; Stat1 [ARACNe-GTEx, ENCODE-proximal, PAZAR, DoRothEA confidence D]